EMBL GEMs Paracoccus aminophilus JCM 7686: Transport, Inner Membrane (part 2 of 2)
Organism: Paracoccus aminophilus JCM 7686
139 reactions and 135 genes.
The model file names no subsystems; reactions are grouped by the subsystem or pathway that their identifiers have in BiGG, VMH, KEGG or MetaCyc, so a group may be only a fragment of its pathway.

73. Phosphatidate transport via ABC system (n-C16:0, periplasm)
   ATP [cytosol] + H2O [cytosol] + 1,2-dihexadecanoyl-sn-glycerol 3-phosphate [cytosol] -> ADP [cytosol] + H+ [cytosol] + Phosphate [cytosol] + 1,2-dihexadecanoyl-sn-glycerol 3-phosphate [periplasm]
   Genes: WP_020949286.1 or WP_020951907.1

74. Phosphatidate transport via ABC system (n-C16:1, periplasm)
   ATP [cytosol] + H2O [cytosol] + 1,2-dihexadec-9-enoyl-sn-glycerol 3-phosphate [cytosol] -> ADP [cytosol] + H+ [cytosol] + Phosphate [cytosol] + 1,2-dihexadec-9-enoyl-sn-glycerol 3-phosphate [periplasm]
   Genes: WP_020949286.1 or WP_020951907.1

75. Phosphatidate transport via ABC system (n-C18:0, periplasm)
   ATP [cytosol] + H2O [cytosol] + 1,2-dioctadecanoyl-sn-glycerol 3-phosphate [cytosol] -> ADP [cytosol] + H+ [cytosol] + Phosphate [cytosol] + 1,2-dioctadecanoyl-sn-glycerol 3-phosphate [periplasm]
   Genes: WP_020949286.1 or WP_020951907.1

76. Phosphatidate transport via ABC system (n-C18:1, periplasm)
   ATP [cytosol] + H2O [cytosol] + 1,2-dioctadec-11-enoyl-sn-glycerol 3-phosphate [cytosol] -> ADP [cytosol] + H+ [cytosol] + Phosphate [cytosol] + 1,2-dioctadec-11-enoyl-sn-glycerol 3-phosphate [periplasm]
   Genes: WP_020949286.1 or WP_020951907.1

77. Phenylacetic acid transport via sodium symport MSF
   Sodium [periplasm] + Phenylacetic acid [periplasm] <-> Sodium [cytosol] + Phenylacetic acid [cytosol]

78. Phosphatidylethanolamine transport via ABC system (n-C12:0, periplasm)
   ATP [cytosol] + H2O [cytosol] + Phosphatidylethanolamine (didodecanoyl, n-C12:0) [cytosol] -> ADP [cytosol] + H+ [cytosol] + Phosphate [cytosol] + Phosphatidylethanolamine (didodecanoyl, n-C12:0) [periplasm]
   Genes: WP_020949286.1 or WP_020951907.1 or WP_020952028.1

79. Phosphatidylethanolamine transport via ABC system (n-C14:0, periplasm)
   ATP [cytosol] + H2O [cytosol] + Phosphatidylethanolamine (ditetradecanoyl, n-C14:0) [cytosol] -> ADP [cytosol] + H+ [cytosol] + Phosphate [cytosol] + Phosphatidylethanolamine (ditetradecanoyl, n-C14:0) [periplasm]
   Genes: WP_020949286.1 or WP_020951907.1

80. Phosphatidylethanolamine transport via ABC system (n-C14:1, periplasm)
   ATP [cytosol] + H2O [cytosol] + Phosphatidylethanolamine (ditetradec-7-enoyl, n-C14:1) [cytosol] -> ADP [cytosol] + H+ [cytosol] + Phosphate [cytosol] + Phosphatidylethanolamine (ditetradec-7-enoyl, n-C14:1) [periplasm]
   Genes: WP_020949286.1 or WP_020951907.1

81. Phosphatidylethanolamine transport via ABC system (n-C16:0, periplasm)
   ATP [cytosol] + H2O [cytosol] + Phosphatidylethanolamine (dihexadecanoyl, n-C16:0) [cytosol] -> ADP [cytosol] + H+ [cytosol] + Phosphate [cytosol] + Phosphatidylethanolamine (dihexadecanoyl, n-C16:0) [periplasm]
   Genes: WP_020949286.1 or WP_020951907.1 or WP_020952028.1

82. Phosphatidylethanolamine transport via ABC system (n-C16:1, periplasm)
   ATP [cytosol] + H2O [cytosol] + Phosphatidylethanolamine (dihexadec-9enoyl, n-C16:1) [cytosol] -> ADP [cytosol] + H+ [cytosol] + Phosphate [cytosol] + Phosphatidylethanolamine (dihexadec-9enoyl, n-C16:1) [periplasm]
   Genes: WP_020949286.1 or WP_020951907.1 or WP_020952028.1

83. Phosphatidylethanolamine transport via ABC system (n-C18:0, periplasm)
   ATP [cytosol] + H2O [cytosol] + Phosphatidylethanolamine (dioctadecanoyl, n-C18:0) [cytosol] -> ADP [cytosol] + H+ [cytosol] + Phosphate [cytosol] + Phosphatidylethanolamine (dioctadecanoyl, n-C18:0) [periplasm]
   Genes: WP_020949286.1 or WP_020951907.1 or WP_020952028.1

84. Phosphatidylethanolamine transport via ABC system (n-C18:1, periplasm)
   ATP [cytosol] + H2O [cytosol] + Phosphatidylethanolamine (dioctadec-11-enoyl, n-C18:1) [cytosol] -> ADP [cytosol] + H+ [cytosol] + Phosphate [cytosol] + Phosphatidylethanolamine (dioctadec-11-enoyl, n-C18:1) [periplasm]
   Genes: WP_020949286.1 or WP_020951907.1 or WP_020952028.1

85. Phosphatidylglycerol transport via ABC system (n-C12:0, periplasm)
   ATP [cytosol] + H2O [cytosol] + Phosphatidylglycerol (didodecanoyl, n-C12:0) [cytosol] -> ADP [cytosol] + H+ [cytosol] + Phosphate [cytosol] + Phosphatidylglycerol (didodecanoyl, n-C12:0) [periplasm]
   Genes: WP_020949286.1 or WP_020951907.1

86. Phosphatidylglycerol transport via ABC system (n-C14:0, periplasm)
   ATP [cytosol] + H2O [cytosol] + Phosphatidylglycerol (ditetradecanoyl, n-C14:0) [cytosol] -> ADP [cytosol] + H+ [cytosol] + Phosphate [cytosol] + Phosphatidylglycerol (ditetradecanoyl, n-C14:0) [periplasm]
   Genes: WP_020949286.1 or WP_020951907.1

87. Phosphatidylglycerol transport via ABC system (n-C14:1, periplasm)
   ATP [cytosol] + H2O [cytosol] + Phosphatidylglycerol (ditetradec-7-enoyl, n-C14:1) [cytosol] -> ADP [cytosol] + H+ [cytosol] + Phosphate [cytosol] + Phosphatidylglycerol (ditetradec-7-enoyl, n-C14:1) [periplasm]
   Genes: WP_020949286.1 or WP_020951907.1

88. Phosphatidylglycerol transport via ABC system (n-C16:0, periplasm)
   ATP [cytosol] + H2O [cytosol] + Phosphatidylglycerol (dihexadecanoyl, n-C16:0) [cytosol] -> ADP [cytosol] + H+ [cytosol] + Phosphate [cytosol] + Phosphatidylglycerol (dihexadecanoyl, n-C16:0) [periplasm]
   Genes: WP_020949286.1 or WP_020951907.1

89. Phosphatidylglycerol transport via ABC system (n-C16:1, periplasm)
   ATP [cytosol] + H2O [cytosol] + Phosphatidylglycerol (dihexadec-9-enoyl, n-C16:1) [cytosol] -> ADP [cytosol] + H+ [cytosol] + Phosphate [cytosol] + Phosphatidylglycerol (dihexadec-9-enoyl, n-C16:1) [periplasm]
   Genes: WP_020949286.1 or WP_020951907.1

90. Phosphatidylglycerol transport via ABC system (n-C18:0, periplasm)
   ATP [cytosol] + H2O [cytosol] + Phosphatidylglycerol (dioctadecanoyl, n-C18:0) [cytosol] -> ADP [cytosol] + H+ [cytosol] + Phosphate [cytosol] + Phosphatidylglycerol (dioctadecanoyl, n-C18:0) [periplasm]
   Genes: WP_020949286.1 or WP_020951907.1

91. Phosphatidylglycerol transport via ABC system (n-C18:1, periplasm)
   ATP [cytosol] + H2O [cytosol] + Phosphatidylglycerol (dioctadec-11-enoyl, n-C18:1) [cytosol] -> ADP [cytosol] + H+ [cytosol] + Phosphate [cytosol] + Phosphatidylglycerol (dioctadec-11-enoyl, n-C18:1) [periplasm]
   Genes: WP_020949286.1 or WP_020951907.1

92. Phosphatidylglycerophosphate transport via ABC system (n-C12:0, periplasm)
   ATP [cytosol] + H2O [cytosol] + Phosphatidylglycerophosphate (didodecanoyl, n-C12:0) [cytosol] -> ADP [cytosol] + H+ [cytosol] + Phosphate [cytosol] + Phosphatidylglycerophosphate (didodecanoyl, n-C12:0) [periplasm]
   Genes: WP_020949286.1 or WP_020951907.1 or WP_020952028.1

93. Phosphatidylglycerophosphate transport via ABC system (n-C14:0, periplasm)
   ATP [cytosol] + H2O [cytosol] + Phosphatidylglycerophosphate (ditetradecanoyl, n-C14:0) [cytosol] -> ADP [cytosol] + H+ [cytosol] + Phosphate [cytosol] + Phosphatidylglycerophosphate (ditetradecanoyl, n-C14:0) [periplasm]
   Genes: WP_020949286.1 or WP_020951907.1

94. Phosphatidylglycerophosphate transport via ABC system (n-C14:1, periplasm)
   ATP [cytosol] + H2O [cytosol] + Phosphatidylglycerophosphate (ditetradec-7-enoyl, n-C14:1) [cytosol] -> ADP [cytosol] + H+ [cytosol] + Phosphate [cytosol] + Phosphatidylglycerophosphate (ditetradec-7-enoyl, n-C14:1) [periplasm]
   Genes: WP_020949286.1 or WP_020951907.1

95. Phosphatidylglycerophosphate transport via ABC system (n-C16:0, periplasm)
   ATP [cytosol] + H2O [cytosol] + Phosphatidylglycerophosphate (dihexadecanoyl, n-C16:0) [cytosol] -> ADP [cytosol] + H+ [cytosol] + Phosphate [cytosol] + Phosphatidylglycerophosphate (dihexadecanoyl, n-C16:0) [periplasm]
   Genes: WP_020949286.1 or WP_020951907.1 or WP_020952028.1

96. Phosphatidylglycerophosphate transport via ABC system (n-C16:1, periplasm)
   ATP [cytosol] + H2O [cytosol] + Phosphatidylglycerophosphate (dihexadec-9-enoyl, n-C16:1) [cytosol] -> ADP [cytosol] + H+ [cytosol] + Phosphate [cytosol] + Phosphatidylglycerophosphate (dihexadec-9-enoyl, n-C16:1) [periplasm]
   Genes: WP_020949286.1 or WP_020951907.1 or WP_020952028.1

97. Phosphatidylglycerophosphate transport via ABC system (n-C18:0, periplasm)
   ATP [cytosol] + H2O [cytosol] + Phosphatidylglycerophosphate (dioctadecanoyl, n-C18:0) [cytosol] -> ADP [cytosol] + H+ [cytosol] + Phosphate [cytosol] + Phosphatidylglycerophosphate (dioctadecanoyl, n-C18:0) [periplasm]
   Genes: WP_020949286.1 or WP_020951907.1 or WP_020952028.1

98. Phosphatidylglycerophosphate transport via ABC system (n-C18:1, periplasm)
   ATP [cytosol] + H2O [cytosol] + Phosphatidylglycerophosphate (dioctadec-11-enoyl, n-C18:1) [cytosol] -> ADP [cytosol] + H+ [cytosol] + Phosphate [cytosol] + Phosphatidylglycerophosphate (dioctadec-11-enoyl, n-C18:1) [periplasm]
   Genes: WP_020949286.1 or WP_020951907.1 or WP_020952028.1

99. Na+/Propionate symporter (periplasm)
   Sodium [periplasm] + Propionate (n-C3:0) [periplasm] -> Sodium [cytosol] + Propionate (n-C3:0) [cytosol]

100. L-proline transport via ABC system (periplasm)
   ATP [cytosol] + H2O [cytosol] + L-Proline [periplasm] -> ADP [cytosol] + H+ [cytosol] + Phosphate [cytosol] + L-Proline [cytosol]
   Genes: (WP_020949620.1 and WP_020949621.1 and WP_020949623.1) or (WP_020950562.1 and WP_020950565.1 and WP_020950567.1) or (WP_020951847.1 and WP_020951848.1 and WP_020952805.1 and WP_020952806.1)

101. L-proline reversible transport via proton symport (periplasm)
   H+ [periplasm] + L-Proline [periplasm] <-> H+ [cytosol] + L-Proline [cytosol]
   Genes: WP_020950474.1

102. L-Prolinylglycine (Pro-Gly) transport via ABC system (periplasm)
   ATP [cytosol] + H2O [cytosol] + L-Prolinylglycine [periplasm] -> ADP [cytosol] + H+ [cytosol] + Phosphate [cytosol] + L-Prolinylglycine [cytosol]
   Genes: (WP_020950890.1 and WP_020951038.1 and WP_020951040.1 and WP_020951041.1 and WP_020951042.1) or (WP_020951038.1 and WP_020951039.1 and WP_020951040.1 and WP_020951041.1 and WP_020951042.1)

103. Putrescine transport via ABC system (periplasm), EC 3.6.3.31
   ATP [cytosol] + H2O [cytosol] + Putrescine [periplasm] -> ADP [cytosol] + H+ [cytosol] + Phosphate [cytosol] + Putrescine [cytosol]
   Genes: WP_020949491.1 or (WP_020949491.1 and WP_020949494.1 and WP_020950497.1 and WP_041527562.1) or (WP_020950383.1 and WP_020950384.1 and WP_020950544.1 and WP_041527734.1)

104. D-ribose transport via ABC system (periplasm), EC 3.6.3.17
   ATP [cytosol] + H2O [cytosol] + D-Ribose [periplasm] -> ADP [cytosol] + H+ [cytosol] + Phosphate [cytosol] + D-Ribose [cytosol]
   Genes: WP_020951798.1 or (WP_020951792.1 and WP_020951794.1 and WP_041527416.1) or (WP_020951791.1 and WP_020951792.1 and WP_020951794.1 and WP_020953061.1) or (WP_020951791.1 and WP_020951792.1 and WP_020951794.1 and WP_041527416.1)

105. Salmochelin S4 transport via ABC system periplasm
   ATP [cytosol] + H2O [cytosol] + Salmochelin-S4 [cytosol] -> ADP [cytosol] + H+ [cytosol] + Phosphate [cytosol] + Salmochelin-S4 [periplasm]
   Genes: WP_020952028.1

106. Sulfite transport via ABC system (periplasm)
   ATP [cytosol] + H2O [cytosol] + Sulfite [periplasm] -> ADP [cytosol] + H+ [cytosol] + Phosphate [cytosol] + Sulfite [cytosol]
   Genes: WP_020949946.1 and WP_020949947.1 and WP_020949949.1 and WP_041527586.1

107. Sulfoacetate transport via ABC system (periplasm)
   ATP [cytosol] + H2O [cytosol] + Sulfoacetate [periplasm] -> ADP [cytosol] + H+ [cytosol] + Phosphate [cytosol] + Sulfoacetate [cytosol]
   Genes: WP_020952451.1 and WP_020952452.1 and WP_020952453.1

108. Taurine transport via ABC system (periplasm), EC 3.6.3.36
   ATP [cytosol] + H2O [cytosol] + Taurine [periplasm] -> ADP [cytosol] + H+ [cytosol] + Phosphate [cytosol] + Taurine [cytosol]
   Genes: (WP_020950355.1 and WP_020952539.1 and WP_020952541.1) or (WP_020952451.1 and WP_020952452.1 and WP_020952966.1) or (WP_020952539.1 and WP_020952540.1 and WP_020952541.1) or (WP_020952539.1 and WP_020952541.1 and WP_020952983.1)

109. UHBZ1t LPAREN pp RPAREN
   H+ [periplasm] + 4-Hydroxybenzoate [periplasm] <-> 4-Hydroxybenzoate [cytosol] + H+ [cytosol]

110. Uracil transport in via proton symport (periplasm)
   H+ [periplasm] + Uracil [periplasm] -> H+ [cytosol] + Uracil [cytosol]
   Genes: WP_020951438.1

111. Urea transport via facilitate diffusion (periplasm)
   Urea [periplasm] <-> Urea [cytosol]

112. Uridine transport in via proton symport (periplasm)
   H+ [periplasm] + Uridine [periplasm] <-> H+ [cytosol] + Uridine [cytosol]

113. L-valine transport via ABC system (periplasm)
   ATP [cytosol] + H2O [cytosol] + L-Valine [periplasm] -> ADP [cytosol] + H+ [cytosol] + Phosphate [cytosol] + L-Valine [cytosol]
   Genes: (WP_020951847.1 and WP_020951848.1 and WP_020952805.1 and WP_020952806.1) or (WP_020949883.1 and WP_020949884.1 and WP_020949886.1 and WP_041527150.1 and WP_041527151.1) or (WP_020949883.1 and WP_020949884.1 and WP_020953117.1 and WP_020953118.1 and WP_020953119.1)

114. Vanillateproton symport transport
   H+ [periplasm] + Vanillate [periplasm] <-> H+ [cytosol] + Vanillate [cytosol]
   Genes: WP_020949296.1

115. L-arabinose transport via proton symport (periplasm)
   L-Arabinose [periplasm] + H+ [periplasm] <-> L-Arabinose [cytosol] + H+ [cytosol]

116. L-arabinose transport via proton antiport (periplasm)
   L-Arabinose [cytosol] + H+ [periplasm] -> H+ [cytosol] + L-Arabinose [periplasm]
   Genes: WP_020949053.1 or WP_020951508.1

117. L-arginine transport via ABC system (periplasm), EC 3.6.3.21
   ATP [cytosol] + H2O [cytosol] + L-Arginine [periplasm] -> ADP [cytosol] + L-Arginine [cytosol] + H+ [cytosol] + Phosphate [cytosol]
   Genes: (WP_020950172.1 and WP_020950173.1) or (WP_020951059.1 and WP_020951407.1 and WP_020952876.1) or (WP_020950694.1 and WP_020951407.1 and WP_020951408.1 and WP_020952876.1) or (WP_020950694.1 and WP_020951407.1 and WP_020951409.1 and WP_020952876.1) or (WP_020950697.1 and WP_020951408.1 and WP_020952878.1 and WP_020952879.1) or (WP_020951059.1 and WP_020951407.1 and WP_020952876.1 and WP_020952877.1) or (WP_020951847.1 and WP_020951848.1 and WP_020952805.1 and WP_020952806.1)

118. Arginine/ornithine antiporter (periplasm)
   Ornithine [cytosol] + L-Arginine [periplasm] <-> L-Arginine [cytosol] + Ornithine [periplasm]

119. L-arginine transport out via proton antiport (cytoplasm to periplasm)
   L-Arginine [cytosol] + H+ [periplasm] -> H+ [cytosol] + L-Arginine [periplasm]
   Genes: WP_020949618.1

120. Ornithine transport via ABC system (periplasm), EC 3.6.3.21
   ATP [cytosol] + H2O [cytosol] + Ornithine [periplasm] -> ADP [cytosol] + H+ [cytosol] + Ornithine [cytosol] + Phosphate [cytosol]
   Genes: (WP_020951059.1 and WP_020951407.1 and WP_020952876.1) or (WP_020950694.1 and WP_020951407.1 and WP_020951408.1 and WP_020952876.1) or (WP_020950694.1 and WP_020951407.1 and WP_020951409.1 and WP_020952876.1) or (WP_020950697.1 and WP_020951408.1 and WP_020952878.1 and WP_020952879.1) or (WP_020951059.1 and WP_020951407.1 and WP_020952876.1 and WP_020952877.1)

121. Arsenate reversible transport via symport (periplasm)
   H+ [periplasm] + Arsenate [periplasm] <-> Arsenate [cytosol] + H+ [cytosol]

122. Arsenate transporter via sodium antiport (periplasm)
   Arsenate [cytosol] + Sodium [periplasm] -> Sodium [cytosol] + Arsenate [periplasm]
   Genes: WP_041528296.1

123. L-cysteine export via ABC system (cytoplasm to periplasm), EC 3.6.3.21
   ATP [cytosol] + L-Cysteine [cytosol] + H2O [cytosol] -> ADP [cytosol] + H+ [cytosol] + Phosphate [cytosol] + L-Cysteine [periplasm]
   Genes: WP_020949206.1 and WP_020952692.1

124. L-cysteine uptake via ABC system (periplasm), EC 3.6.3.21
   ATP [cytosol] + H2O [cytosol] + L-Cysteine [periplasm] -> ADP [cytosol] + L-Cysteine [cytosol] + H+ [cytosol] + Phosphate [cytosol]
   Genes: WP_020950171.1 and WP_020953028.1 and WP_020953161.1

125. L-cysteine export via facilitated transport
   L-Cysteine [cytosol] -> L-Cysteine [periplasm]
   Genes: WP_041527467.1

126. Glutathione export via ABC system (cytoplasm to periplasm)
   ATP [cytosol] + Reduced glutathione [cytosol] + H2O [cytosol] -> ADP [cytosol] + H+ [cytosol] + Phosphate [cytosol] + Reduced glutathione [periplasm]
   Genes: WP_020949206.1 and WP_020952692.1

127. Reduced glutathione via ABC system (periplasm)
   ATP [cytosol] + H2O [cytosol] + Reduced glutathione [periplasm] -> ADP [cytosol] + Reduced glutathione [cytosol] + H+ [cytosol] + Phosphate [cytosol]
   Genes: WP_020948927.1 and WP_020950190.1 and WP_020950440.1 and WP_041527682.1

128. Indole transport via proton symport, irreversible (periplasm)
   H+ [cytosol] + Indole [cytosol] -> H+ [periplasm] + Indole [periplasm]
   Genes: WP_020952203.1 or (WP_020952203.1 and WP_020953145.1) or (WP_020953267.1 and WP_084621116.1) or (WP_020952203.1 and WP_020953145.1 and WP_041527429.1)

129. Indole transport via proton symport, reversible (periplasm)
   H+ [periplasm] + Indole [periplasm] <-> H+ [cytosol] + Indole [cytosol]

130. Lactose transport via proton aniport (periplasm)
   Lactose [cytosol] + H+ [periplasm] -> H+ [cytosol] + Lactose [periplasm]
   Genes: WP_020949053.1 or WP_020951508.1

131. Lactose transport via proton symport (periplasm)
   H+ [periplasm] + Lactose [periplasm] <-> H+ [cytosol] + Lactose [cytosol]

132. L-lysine transport via ABC system (periplasm), EC 3.6.3.21
   ATP [cytosol] + H2O [cytosol] + L-Lysine [periplasm] -> ADP [cytosol] + H+ [cytosol] + L-Lysine [cytosol] + Phosphate [cytosol]
   Genes: (WP_020950172.1 and WP_020950173.1) or (WP_020951059.1 and WP_020951407.1 and WP_020952876.1) or (WP_020950694.1 and WP_020951407.1 and WP_020951408.1 and WP_020952876.1) or (WP_020950694.1 and WP_020951407.1 and WP_020951409.1 and WP_020952876.1) or (WP_020950695.1 and WP_020950696.1 and WP_020950697.1 and WP_020952879.1) or (WP_020950697.1 and WP_020951408.1 and WP_020952878.1 and WP_020952879.1) or (WP_020951059.1 and WP_020951407.1 and WP_020952876.1 and WP_020952877.1)

133. L-lysine transport out via proton antiport (cytoplasm to periplasm)
   L-Lysine [cytosol] + H+ [periplasm] -> H+ [cytosol] + L-Lysine [periplasm]
   Genes: WP_020949618.1 or WP_020952280.1

134. Melibiose transport in via symport (periplasm)
   H+ [periplasm] + Melibiose [periplasm] -> H+ [cytosol] + Melibiose [cytosol]

135. Melibiose transport in via antiport (periplasm)
   Melibiose [cytosol] + H+ [periplasm] -> H+ [cytosol] + Melibiose [periplasm]
   Genes: WP_020949053.1 or WP_020951508.1

136. Spermidine transport via ABC system (periplasm), EC 3.6.3.31
   ATP [cytosol] + H2O [cytosol] + Spermidine [periplasm] -> ADP [cytosol] + H+ [cytosol] + Phosphate [cytosol] + Spermidine [cytosol]
   Genes: WP_020949491.1 and WP_020949494.1 and WP_020950497.1 and WP_041527562.1

137. Spermidine transport out via proton antiport (periplasm)
   Spermidine [cytosol] + H+ [periplasm] -> H+ [cytosol] + Spermidine [periplasm]
   Genes: WP_020951992.1

138. L-threonine transport via ABC system (periplasm)
   ATP [cytosol] + H2O [cytosol] + L-Threonine [periplasm] -> ADP [cytosol] + H+ [cytosol] + Phosphate [cytosol] + L-Threonine [cytosol]
   Genes: WP_020949883.1 and WP_020949884.1 and WP_020953117.1 and WP_020953118.1 and WP_020953119.1

139. L-threonine efflux transport via proton antiport (periplasm)
   L-Threonine [cytosol] + H+ [periplasm] -> H+ [cytosol] + L-Threonine [periplasm]
   Genes: WP_020950436.1